Pathway: MAPK signaling pathway - fly - Maylandia zebra (zebra mbuna)
KEGG pathway mze04013
Organism: Maylandia zebra (zebra mbuna) (Eukaryotes > Animals > Fishes > other Teleostei)
Projected from a reference pathway through KEGG orthologs, so not all of it need apply to this organism.
Class: Environmental Information Processing > Signal transduction

Interactions and regulation (reference wiring, genes placed by orthology)
- Key: -> activation, -| inhibition, => induced expression, =| repressed expression, --- binding, -+- dissociation, ..> indirect effect, -/- lost interaction, ... state change.
- egfra/101477281 [EGFR] -> shc1
- shc1 -> sos2/sos1
- sos2/sos1 -> kras/zgc:55558
- kras/zgc:55558 -> braf
- braf --- ywhaba group (ywhaba, 101468055 [YWHAB_Q_Z], 101471951 [YWHAB_Q_Z], 101473746 [YWHAB_Q_Z], 101481383 [YWHAB_Q_Z])
- braf phosphorylates map2k1
- map2k1 phosphorylates mapk3/mapk1
- mapk3/mapk1 -| cica/cicb; tle3b group (tle3b, tle3a, tle2b, tle2a, 101476508 [GRO], 101485884 [GRO]); etv6/etv7 (phosphorylation)
- mapk3/mapk1 phosphorylates ets1
- ets1 => prox3/101475634 [PROX1]/101476671 [PROX1]
- tle3b group =| nr2e1
- cica/cicb =| nr2e1
- etv6/etv7 =| prox3/101475634 [PROX1]/101476671 [PROX1]
- rasa1a -| kras/zgc:55558
- ptpn11b/ptpn11a -> grb2b/101477192 [GRB2]
- grb2b/101477192 [GRB2] -> sos2/sos1
- spry2 -| grb2b/101477192 [GRB2]
- spry2 -> rasa3
- rasa3 -| kras/zgc:55558
- ppp2cab/ppp2cb/101487597 [PPP2C] dephosphorylates ksr2 and braf
- ksr2 --- ywhaba group
- cnksr2a/101482853 [CNKSR2]/si:ch211-26b3.4 -> braf
- cnksr2a/101482853 [CNKSR2]/si:ch211-26b3.4 --- samd12 group (samd12, samd10b, samd10a, 101481444 [SAMD10_12])
- ipo7 -> mapk3/mapk1
- xpo1a/xpo1b -| etv6/etv7
- siah1 --- tbl1x/tbl1xr1b/tbl1xr1a
- siah1 -> ube2d2 group (ube2d2, ube2d4, ube2d1b, 101466437 [UBE2D], 101470253 [UBE2D], 101486314 [UBE2D])
- frk phosphorylates dok2
- src/101476411 [SRC] phosphorylates dok2
- tec phosphorylates dok2
- rreb1a -| june/jun
- june/jun => bmp4; pfn1/pfn2b/101471541 [PFN]; dusp10
- dusp10 -| mapk9 group (mapk9, mapk8a, mapk8b, mapk10) (dephosphorylation)
- mapk9 group phosphorylates june/jun
- mapk9 group -| etv6/etv7 (phosphorylation)
- etv6/etv7 =| bmp4; pfn1/pfn2b/101471541 [PFN]; dusp10
- rac1 group (rac1, 101485378 [RAC1], 101485652 [RAC1], 105941067 [RAC1]) -> tnika/tnikb; map3k9
- tnika/tnikb phosphorylates map3k9 and map3k7/101475992 [MAP3K7]
- tnika/tnikb --- traf6
- traf6 --- map3k7/101475992 [MAP3K7]
- map3k7/101475992 [MAP3K7] phosphorylates map2k7 and map2k4b/map2k4a
- map2k4b/map2k4a phosphorylates mapk9 group
- map2k7 phosphorylates mapk9 group
- map3k9 phosphorylates map2k7
- ppm1ba/ppm1bb -| map3k9; map3k7/101475992 [MAP3K7] (dephosphorylation)
- strn group (strn, strn3, strn4, 101481962 [STRN1_3_4]) --- mapk9 group; map2k7; june/jun
- cyld3 group (cyld3, cyldl, cyld, cyld2) -> traf6
- tab2 --- traf6; map3k7/101475992 [MAP3K7]
- bmp4 -> bmpr1ba/bmpr1bb
- bmpr1ba/bmpr1bb ..> mapk12a group (mapk12a, mapk13, mapk12b, mapk11, mapk14b, mapk14a, zgc:171775)
- mapk12a group phosphorylates atf2 and mef2aa
- mapk12a group => tbx2b (indirect effect)
- atf2 => duox
- mef2aa => sod2

Genes
- ets1 (101467539): protein C-ets-1 isoform X2 [K02678]
- sos2 (101471030): son of sevenless homolog 2 [K03099]
- sos1 (101471853): son of sevenless homolog 1 [K03099]
- traf6 (101469001): TNF receptor-associated factor 6 [K03175; EC 2.3.2.27]
- etv6 (101482441): transcription factor ETV6 isoform X1 [K03211]
- etv7 (101484072): transcription factor ETV7 isoform X1 [K03211]
- rasa1a (101473967): ras GTPase-activating protein 1 [K04352]
- 101477281: melanoma receptor tyrosine-protein kinase [K04361; EC 2.7.10.1]
- egfra (101483528): epidermal growth factor receptor [K04361; EC 2.7.10.1]
- grb2b (101467818): growth factor receptor-bound protein 2 [K04364]
- 101477192: GRB2-related adaptor protein 2 isoform X1 [K04364]
- braf (101476445): serine/threonine-protein kinase B-raf isoform X1 [K04365; EC 2.7.11.1]
- map2k1 (101465184): dual specificity mitogen-activated protein kinase kinase 1 [K04368; EC 2.7.12.2]
- mapk3 (101474234): mitogen-activated protein kinase 1 [K04371; EC 2.7.11.24]
- mapk1 (101486997): mitogen-activated protein kinase 1 [K04371; EC 2.7.11.24]
- ppp2cab (101470047): serine/threonine-protein phosphatase 2A catalytic subunit alpha isoform [K04382; EC 3.1.3.16]
- ppp2cb (101479611): serine/threonine-protein phosphatase 2A catalytic subunit beta isoform [K04382; EC 3.1.3.16]
- 101487597: serine/threonine-protein phosphatase 2A catalytic subunit alpha isoform [K04382; EC 3.1.3.16]
- rac1 (101483895): ras-related C3 botulinum toxin substrate 1 [K04392]
- 101485378: ras-related C3 botulinum toxin substrate 1 [K04392]
- 101485652: ras-related C3 botulinum toxin substrate 1 [K04392]
- 105941067: ras-related C3 botulinum toxin substrate 1-like [K04392]
- tab2 (101482482): TGF-beta-activated kinase 1 and MAP3K7-binding protein 2 isoform X1 [K04404]
- map3k9 (101472971): mitogen-activated protein kinase kinase kinase 9 isoform X1 [K04417; EC 2.7.11.25]
- map3k5 (101473117): mitogen-activated protein kinase kinase kinase 5 isoform X1 [K04426; EC 2.7.11.25]
- si:ch211-1i11.3 (101482122): mitogen-activated protein kinase kinase kinase 5 [K04426; EC 2.7.11.25]
- 101475992: mitogen-activated protein kinase kinase kinase 7 [K04427; EC 2.7.11.25]
- map3k7 (101484924): mitogen-activated protein kinase kinase kinase 7 isoform X1 [K04427; EC 2.7.11.25]
- map3k4 (101485830): mitogen-activated protein kinase kinase kinase 4 isoform X1 [K04428; EC 2.7.11.25]
- map2k4b (101478377): dual specificity mitogen-activated protein kinase kinase 4 isoform X1 [K04430; EC 2.7.12.2]
- map2k4a (101483027): dual specificity mitogen-activated protein kinase kinase 4 isoform X1 [K04430; EC 2.7.12.2]
- map2k7 (101475777): dual specificity mitogen-activated protein kinase kinase 7 isoform X1 [K04431; EC 2.7.12.2]
- mapk9 (101476882): mitogen-activated protein kinase 9 isoform X1 [K04440; EC 2.7.11.24]
- mapk8a (101477577): mitogen-activated protein kinase 8 isoform X1 [K04440; EC 2.7.11.24]
- mapk8b (101480702): mitogen-activated protein kinase 8 isoform X1 [K04440; EC 2.7.11.24]
- mapk10 (101486303): mitogen-activated protein kinase 10 isoform X1 [K04440; EC 2.7.11.24]
- mapk12a (101463712): mitogen-activated protein kinase 12 [K04441; EC 2.7.11.24]
- mapk13 (101474406): mitogen-activated protein kinase 13 [K04441; EC 2.7.11.24]
- mapk12b (101484250): mitogen-activated protein kinase 12 isoform X2 [K04441; EC 2.7.11.24]
- mapk11 (101484517): mitogen-activated protein kinase 11 [K04441; EC 2.7.11.24]
- mapk14b (101484752): mitogen-activated protein kinase 14 isoform X1 [K04441; EC 2.7.11.24]
- mapk14a (101485563): mitogen-activated protein kinase 14A isoform X1 [K04441; EC 2.7.11.24]
- zgc:171775 (101485680): mitogen-activated protein kinase 14A [K04441; EC 2.7.11.24]
- june (101463670): transcription factor AP-1 [K04448]
- jun (101472459): transcription factor AP-1 [K04448]
- jun (101486839): transcription factor AP-1 [K04448]
- atf2 (101463949): cyclic AMP-dependent transcription factor ATF-2 [K04450]
- ppm1ba (101466509): protein phosphatase 1B [K04461; EC 3.1.3.16]
- ppm1bb (101467207): protein phosphatase 1B isoform X1 [K04461; EC 3.1.3.16]
- tle3b (101465102): transducin-like enhancer protein 3-B isoform X1 [K04497]
- 101476508: transducin-like enhancer protein 4 isoform X1 [K04497]
- tle3a (101483199): transducin-like enhancer protein 3-B isoform X1 [K04497]
- tle2b (101484064): transducin-like enhancer protein 4 isoform X1 [K04497]
- tle2a (101484522): transducin-like enhancer protein 1 isoform X1 [K04497]
- 101485884: transducin-like enhancer protein 1 isoform X1 [K04497]
- siah1 (101487652): E3 ubiquitin-protein ligase Siah1 isoform X1 [K04506; EC 2.3.2.27]
- tbl1x (101465000): F-box-like\/WD repeat-containing protein TBL1X [K04508]
- tbl1xr1b (101474556): F-box-like\/WD repeat-containing protein TBL1XR1b [K04508]
- tbl1xr1a (101477471): F-box-like\/WD repeat-containing protein TBL1XR1a [K04508]
- sod2 (101479782): superoxide dismutase [Mn], mitochondrial [K04564; EC 1.15.1.1]
- bmp4 (101478902): bone morphogenetic protein 4 [K04662]
- 101476411: proto-oncogene tyrosine-protein kinase Src isoform X1 [K05704; EC 2.7.10.2]
- src (101479745): proto-oncogene tyrosine-protein kinase Src isoform X1 [K05704; EC 2.7.10.2]
- pfn1 (101465745): profilin-1 [K05759]
- 101471541: profilin-2 isoform X1 [K05759]
- pfn2b (101481969): profilin-2 isoform X1 [K05759]
- shc1 (101480827): SHC-transforming protein 1 isoform X1 [K06279]
- 101466437: ubiquitin-conjugating enzyme E2 D4 [K06689; EC 2.3.2.23]
- 101470253: ubiquitin-conjugating enzyme E2 D2 isoform X2 [K06689; EC 2.3.2.23]
- ube2d2 (101472076): ubiquitin-conjugating enzyme E2 D2 [K06689; EC 2.3.2.23]
- ube2d4 (101482088): ubiquitin-conjugating enzyme E2 D4 [K06689; EC 2.3.2.23]
- ube2d1b (101484216): ubiquitin-conjugating enzyme E2 D1b [K06689; EC 2.3.2.23]
- 101486314: ubiquitin-conjugating enzyme E2 2 isoform X1 [K06689; EC 2.3.2.23]
- ptpn11b (101469361): tyrosine-protein phosphatase non-receptor type 11 isoform X1 [K07293; EC 3.1.3.48]
- ptpn11a (101475609): tyrosine-protein phosphatase non-receptor type 11 isoform X1 [K07293; EC 3.1.3.48]
- tec (101467996): tyrosine-protein kinase Tec [K07364; EC 2.7.10.2]
- kras (101465888): GTPase KRas isoform X1 [K07827]
- zgc:55558 (101485266): GTPase HRas [K07827]
- nr2e1 (101465050): nuclear receptor subfamily 2 group E member 1 [K08545]
- cyld3 (101464357): ubiquitin carboxyl-terminal hydrolase CYLD [K08601; EC 3.4.19.12]
- cyldl (101475735): ubiquitin carboxyl-terminal hydrolase CYLD [K08601; EC 3.4.19.12]
- cyld (101478898): ubiquitin carboxyl-terminal hydrolase CYLD isoform X1 [K08601; EC 3.4.19.12]
- cyld2 (101483073): ubiquitin carboxyl-terminal hydrolase CYLD [K08601; EC 3.4.19.12]
- tnika (101480727): TRAF2 and NCK-interacting protein kinase isoform X3 [K08840; EC 2.7.11.1]
- tnikb (101483661): traf2 and NCK-interacting protein kinase isoform X3 [K08840; EC 2.7.11.1]
- frk (101477138): tyrosine-protein kinase FRK [K08892; EC 2.7.10.2]
- mef2aa (101477103): myocyte-specific enhancer factor 2A isoform X1 [K09260]
- tbx2b (101481772): T-box transcription factor TBX2b isoform X2 [K10176]
- rasa3 (101481601): Ras GTPase-activating protein 3 [K12380]
- duox (101470770): dual oxidase 1 [K13411; EC 1.6.3.1, 1.11.1.-]
- bmpr1ba (101473497): bone morphogenetic protein receptor type-1B isoform X1 [K13578; EC 2.7.11.30]
- bmpr1bb (101481773): bone morphogenetic protein receptor, type IBb [K13578; EC 2.7.11.30]
- xpo1a (101465880): exportin-1 [K14290]
- xpo1b (101480205): exportin-1 isoform X1 [K14290]
- 101468055: 14-3-3 protein beta/alpha [K16197]
- 101471951: 14-3-3 protein beta/alpha-A [K16197]
- 101473746: 14-3-3 protein zeta [K16197]
- 101481383: 14-3-3 protein zeta/delta [K16197]
- ywhaba (101484489): 14-3-3 protein beta/alpha-A [K16197]
- spry2 (101464134): protein sprouty homolog 2 [K17383]
- 101482853: connector enhancer of kinase suppressor of Ras 2 [K17536]
- cnksr2a (101484241): connector enhancer of kinase suppressor of Ras 2 [K17536]
- si:ch211-26b3.4 (101486356): connector enhancer of kinase suppressor of Ras 2 [K17536]
- strn (101466655): striatin 1/3/4 [K17608]
- strn3 (101472251): striatin 1/3/4 [K17608]
- strn4 (101473481): striatin 1/3/4 [K17608]
- 101481962: striatin 1/3/4 [K17608]
- ksr2 (101484837): kinase suppressor of Ras 2 isoform X1 [K18529; EC 2.7.11.1]
- ksr2 (112430690): kinase suppressor of Ras 2 isoform X1 [K18529; EC 2.7.11.1]
- rreb1a (101473690): ras-responsive element-binding protein 1 isoform X1 [K20210]
- 101475634: prospero homeobox protein 1 [K20211]
- 101476671: prospero homeobox protein 1 [K20211]
- prox3 (101485743): prospero homeobox 3 [K20211]
- dusp10 (101482904): dual specificity protein phosphatase 10 [K20216; EC 3.1.3.16, 3.1.3.48]
- ipo7 (101480745): importin-7 [K20223]
- cica (101471553): protein capicua homolog isoform X1 [K20225]
- cicb (101476614): protein capicua homolog isoform X1 [K20225]
- dok2 (101480654): docking protein 2 [K20234]
- samd12 (101464118): sterile alpha motif domain-containing protein 10/12 [K28209]
- samd10b (101475219): sterile alpha motif domain-containing protein 10/12 [K28209]
- samd10a (101476404): sterile alpha motif domain-containing protein 10/12 [K28209]
- 101481444: sterile alpha motif domain-containing protein 10/12 [K28209]
